# Vesicle trafficking > multi-pathway trafficking regulation > vesicle tethering > RAB5-RAB7-dependent pathway > RAB5 nucleotide exchange factor (VPS9)

Organism: Physcomitrium patens
Source: MapMan bin assignment (MapMan store resource 542)

Genes assigned to this bin (1):
- pp3c23_18370v3.1

Identifier: 22.5.2.5.2
Parent bin: Vesicle trafficking > multi-pathway trafficking regulation > vesicle tethering > RAB5-RAB7-dependent pathway
